Organism: Desulfosporosinus meridiei DSM 13257. Proteins placed by automatic annotation (unreviewed entries).

Sub-pathway: propanoate from L-threonine
Step 1 of 4: threonine ammonia-lyase (EC 4.3.1.19). Genes: Desmer_0671 (J7IR96)
  L-threonine = 2-oxobutanoate + NH4(+) [RHEA:22108]

Pathway: L-threonine degradation via propanoate pathway (amino-acid degradation) in Desulfosporosinus meridiei DSM 13257.
